Pathway: Acarbose and validamycin biosynthesis - Prauserella marina
KEGG pathway pmad00525
Organism: Prauserella marina (Prokaryotes > Bacteria > Actinomycetota > Prauserella)
Derived from the reference map by orthology, which does not show that the pathway is active here.
Class: Metabolism > Biosynthesis of other secondary metabolites

Reactions:
D-Glucose 1-phosphate => dTDP-glucose. dTTP + D-Glucose 1-phosphate <=> Diphosphate + dTDP-glucose (R02328, EC 2.7.7.24). Catalysed by glucose-1-phosphate thymidylyltransferase: BAY61_02380.
dTDP-glucose => dTDP-4-oxo-6-deoxy-D-glucose. dTDP-glucose <=> dTDP-4-oxo-6-deoxy-D-glucose + H2O (R06513, EC 4.2.1.46). Catalysed by dTDP-glucose 4,6-dehydratase: BAY61_03905.

Compounds on the reference map, across all species:
D-Glucose 1-phosphate; dTDP-glucose; dTDP-4-amino-4,6-dideoxy-D-glucose; Acarbose; dTDP-4-oxo-6-deoxy-D-glucose; Validamycin A; 2-epi-5-epi-Valiolone; 2-epi-5-epi-Valiolone 7-phosphate; 5-epi-Valiolone 7-phosphate; 5-epi-Valiolone; 2-Keto-5-epi-valiolone; Valienone; Valienone 7-phosphate; Salbostatin; Cetoniacytone A; Validoxylamine A; alpha-D-Sedoheptulopyranose 7-phosphate; Acarbose 7IV-phosphate; 5-epi-Valiolol 7-phosphate; 1-epi-Valienol 7-phosphate; 1,7-Diphospho-1-epi-valienol; NDP-1-epi-valienol 7-phosphate; dTDP-acarviose-7-phosphate; 1-epi-Valienol 1-phosphate; NDP-1-epi-valienol; Salbostatin 6'-phosphate; Validamine 7-phosphate; Validone 7-phosphate; Validoxylamine A 7'-phosphate; 2-Amino-5-epi-valiolone; 2-Aminovalienone; Cetoniacytone B; Validamycin B; Valienol 1-phosphate; GDP-valienol; Valienol 7-phosphate

Related pathways:
Pentose phosphate pathway; Amino sugar and nucleotide sugar metabolism
